CTP biosynthesis via de novo pathway in Desulfurivibrio alkaliphilus AHT 2

Class: Pyrimidine metabolism. Proteins placed by automatic annotation (unreviewed entries).

Sub-pathway: UDP from UMP (UMPK route)
Step 1 of 1: UMP kinase (EC 2.7.4.22). Genes: pyrH (DaAHT2_0969, D6Z297)
  UMP + ATP = UDP + ADP [RHEA:24400]

Sub-pathway: CTP from UDP
Step 2 of 2: CTP synthase (glutamine hydrolyzing) (EC 6.3.4.2). Genes: pyrG (DaAHT2_1327, D6Z397)
  UTP + L-glutamine + ATP + H2O = CTP + L-glutamate + ADP + phosphate + 2 H(+) [RHEA:26426]
  L-glutamine + H2O = L-glutamate + NH4(+) [RHEA:15889]
  UTP + NH4(+) + ATP = CTP + ADP + phosphate + 2 H(+) [RHEA:16597]
